Organism: Vibrio halioticoli NBRC 102217. Proteins placed by automatic annotation (unreviewed entries).

Member: D-alanine--D-alanine ligase (EC 6.3.2.4). Genes: ddl (VHA01S_065_00130, V5HP66)
  2 D-alanine + ATP = D-alanyl-D-alanine + ADP + phosphate + H(+) [RHEA:11224]
Member: UDP-N-acetylmuramate dehydrogenase (EC 1.3.1.98). Genes: murB (VHA01S_038_00030, V5FN24)
  UDP-N-acetyl-alpha-D-muramate + NADP(+) = UDP-N-acetyl-3-O-(1-carboxyvinyl)-alpha-D-glucosamine + NADPH + H(+) [RHEA:12248]
Member: glutamate racemase (EC 5.1.1.3). Genes: murI (VHA01S_062_00280, V5HP30)
  L-glutamate = D-glutamate [RHEA:12813]
Member: UDP-N-acetylmuramoyl-L-alanine--D-glutamate ligase (EC 6.3.2.9). Genes: murD (VHA01S_003_02940, V5FAN2)
  UDP-N-acetyl-alpha-D-muramoyl-L-alanine + D-glutamate + ATP = UDP-N-acetyl-alpha-D-muramoyl-L-alanyl-D-glutamate + ADP + phosphate + H(+) [RHEA:16429]
Member: UDP-N-acetylglucosamine 1-carboxyvinyltransferase (EC 2.5.1.7). Genes: murA (VHA01S_003_02630, V5FGK1)
  phosphoenolpyruvate + UDP-N-acetyl-alpha-D-glucosamine = UDP-N-acetyl-3-O-(1-carboxyvinyl)-alpha-D-glucosamine + phosphate [RHEA:18681]
Member: UDP-N-acetylmuramate--L-alanine ligase (EC 6.3.2.8). Genes: murC (VHA01S_003_02970, V5FEF0)
  UDP-N-acetyl-alpha-D-muramate + L-alanine + ATP = UDP-N-acetyl-alpha-D-muramoyl-L-alanine + ADP + phosphate + H(+) [RHEA:23372]
Member: UDP-N-acetylmuramoyl-L-alanyl-D-glutamate--2,6-diaminopimelate ligase (EC 6.3.2.13). Genes: murE (VHA01S_003_02910, V5HFB4)
  UDP-N-acetyl-alpha-D-muramoyl-L-alanyl-D-glutamate + meso-2,6-diaminopimelate + ATP = UDP-N-acetyl-alpha-D-muramoyl-L-alanyl-gamma-D-glutamyl-meso-2,6-diaminopimelate + ADP + phosphate + H(+) [RHEA:23676]
Member: peptidoglycan glycosyltransferase (EC 2.4.99.28). Genes: mrcA (VHA01S_003_00850, V5EYX3), ftsW (VHA01S_003_02950, V5EZH1), mrcB (VHA01S_050_00180, V5FLW9), mrdB (VHA01S_067_00200, V5HPB6)
  [GlcNAc-(1->4)-Mur2Ac(oyl-L-Ala-gamma-D-Glu-L-Lys-D-Ala-D-Ala)](n)-di-trans,octa-cis-undecaprenyl diphosphate + beta-D-GlcNAc-(1->4)-Mur2Ac(oyl-L-Ala-gamma-D-Glu-L-Lys-D-Ala-D-Ala)-di-trans,octa-cis-undecaprenyl diphosphate = [GlcNAc-(1->4)-Mur2Ac(oyl-L-Ala-gamma-D-Glu-L-Lys-D-Ala-D-Ala)](n+1)-di-trans,octa-cis-undecaprenyl diphosphate + di-trans,octa-cis-undecaprenyl diphosphate + H(+) [RHEA:23708]
Member: UDP-N-acetylmuramoyl-tripeptide--D-alanyl-D-alanine ligase (EC 6.3.2.10). Genes: murF (VHA01S_003_02920, V5FEE4)
  D-alanyl-D-alanine + UDP-N-acetyl-alpha-D-muramoyl-L-alanyl-gamma-D-glutamyl-meso-2,6-diaminopimelate + ATP = UDP-N-acetyl-alpha-D-muramoyl-L-alanyl-gamma-D-glutamyl-meso-2,6-diaminopimeloyl-D-alanyl-D-alanine + ADP + phosphate + H(+) [RHEA:28374]
Member: phospho-N-acetylmuramoyl-pentapeptide-transferase (EC 2.7.8.13). Genes: mraY (VHA01S_003_02930, V5FGN3)
  UDP-N-acetyl-alpha-D-muramoyl-L-alanyl-gamma-D-glutamyl-meso-2,6-diaminopimeloyl-D-alanyl-D-alanine + di-trans,octa-cis-undecaprenyl phosphate = di-trans,octa-cis-undecaprenyl diphospho-N-acetyl-alpha-D-muramoyl-L-alanyl-D-glutamyl-meso-2,6-diaminopimeloyl-D-alanyl-D-alanine + UMP [RHEA:28386]
Member: undecaprenyldiphospho-muramoylpentapeptide beta-N-acetylglucosaminyltransferase (EC 2.4.1.227). Genes: murG (VHA01S_003_02960, V5HFC0)
  di-trans,octa-cis-undecaprenyl diphospho-N-acetyl-alpha-D-muramoyl-L-alanyl-D-glutamyl-meso-2,6-diaminopimeloyl-D-alanyl-D-alanine + UDP-N-acetyl-alpha-D-glucosamine = di-trans,octa-cis-undecaprenyl diphospho-[N-acetyl-alpha-D-glucosaminyl-(1->4)]-N-acetyl-alpha-D-muramoyl-L-alanyl-D-glutamyl-meso-2,6-diaminopimeloyl-D-alanyl-D-alanine + UDP + H(+) [RHEA:31227]
Other members. Genes: ftsI (VHA01S_003_02900, V5EZG7), VHA01S_015_00380 (V5FGY7), dacA (VHA01S_067_00180, V5FH66), dacA (VHA01S_005_00900, V5FHK5), VHA01S_009_00540 (V5FIE5), mrdA (VHA01S_067_00210, V5FNA0), murJ (VHA01S_043_00110, V5FNQ9)

Pathway: peptidoglycan biosynthesis (cell wall biogenesis) in Vibrio halioticoli NBRC 102217.
